One subsystem of AGORA2 Anaerostipes caccae ERR2221104, a genome-scale metabolic model of Anaerostipes caccae ERR2221104, version 2.01: 43 reactions and 36 genes.

reaction | equation | compartment | EC | gene rule | PMID
Adenylate Kinase | AMP + ATP <=> 2 ADP | cytosol | 2.7.4.3 | ERR2221104.contigs.RAST.CDS.1149 | -
ADPribose Diphosphatase | ADPribose + Water => AMP + 2 proton + alpha-D-Ribose 5-phosphate | cytosol | 3.6.1.13 | ERR2221104.contigs.RAST.CDS.3212 | -
Adenylosuccinate Synthase | L-aspartate + GTP + IMP => N6-(1,2-Dicarboxyethyl)-AMP + GDP + 2 proton + hydrogenphosphate | cytosol | 6.3.4.4 | ERR2221104.contigs.RAST.CDS.2156 | -
3, 5-Bisphosphate Nucleotidase | Water + adenosine 3,5-bismonophosphate(4-) => AMP + hydrogenphosphate | cytosol | 3.1.3.7, 3.1.3.97 | - | -
ATPcytidine 5-Phosphotransferase | ATP + Cytidine => ADP + CMP + proton | cytosol | 2.7.1.213, 2.7.1.48 | ERR2221104.contigs.RAST.CDS.588 | -
cytidine kinase (GTP) | Cytidine + GTP => CMP + GDP + proton | cytosol | 2.7.1.213, 2.7.1.48 | ERR2221104.contigs.RAST.CDS.588 | -
ITPcytidine 5-phosphotransferase | Cytidine + ITP(3-) => CMP + proton + IDP(3-) | cytosol | 2.7.4.14 | ERR2221104.contigs.RAST.CDS.3029 or ERR2221104.contigs.RAST.CDS.2197 or ERR2221104.contigs.RAST.CDS.2330 or ERR2221104.contigs.RAST.CDS.3027 or ERR2221104.contigs.RAST.CDS.2832 or ERR2221104.contigs.RAST.CDS.2196 | -
Cytidylate Kinase (CMP) | ATP + CMP <=> ADP + CDP | cytosol | 2.7.4.14, 2.7.4.25 | ERR2221104.contigs.RAST.CDS.2197 or ERR2221104.contigs.RAST.CDS.3029 or ERR2221104.contigs.RAST.CDS.2196 or ERR2221104.contigs.RAST.CDS.3027 or ERR2221104.contigs.RAST.CDS.2330 or ERR2221104.contigs.RAST.CDS.2832 | -
Nucleoside-Diphosphate Kinase (ATP:CDP) | ATP + CDP <=> ADP + CTP | cytosol | 2.7.4.6 | - | -
ribonucleoside-triphosphate reductase (CTP) | CTP + Reduced thioredoxin => dCTP + Water + Oxidized thioredoxin | cytosol | 1.17.4.2 | ERR2221104.contigs.RAST.CDS.1731 or ERR2221104.contigs.RAST.CDS.1164 or ERR2221104.contigs.RAST.CDS.1549 | -
Ribonucleoside-Diphosphate Reductase (CDP) | CDP + Reduced thioredoxin => dCDP + Water + Oxidized thioredoxin | cytosol | 1.17.4.1 | ERR2221104.contigs.RAST.CDS.1040 or ERR2221104.contigs.RAST.CDS.1041 | -
Cytidylate Kinase (dCMP) | ATP + dCMP <=> ADP + dCDP | cytosol | 2.7.4.13, 2.7.4.14, 2.7.4.25 | ERR2221104.contigs.RAST.CDS.2196 or ERR2221104.contigs.RAST.CDS.2330 or ERR2221104.contigs.RAST.CDS.3027 or ERR2221104.contigs.RAST.CDS.2832 or ERR2221104.contigs.RAST.CDS.2197 or ERR2221104.contigs.RAST.CDS.3029 | -
Deoxyguanylate Kinase (dGMP:ATP) | ATP + dGMP <=> ADP + dGDP | cytosol | 2.7.4.12, 2.7.4.13, 2.7.4.8 | ERR2221104.contigs.RAST.CDS.597 | -
Deoxyuridine Phosphorylase | Deoxyuridine + hydrogenphosphate <=> 2-Deoxy-D-ribose 1-phosphate + uracil | cytosol | 2.4.2.1, 2.4.2.2, 2.4.2.3, 2.4.2.4 | ERR2221104.contigs.RAST.CDS.2301 or ERR2221104.contigs.RAST.CDS.1721 | -
Guanosine ribohydrolase | Guanosine + Water => Guanine + D-ribose | cytosol | 3.2.2.1 | ERR2221104.contigs.RAST.CDS.1610 or ERR2221104.contigs.RAST.CDS.1606 | -
IMP Dehydrogenase | Water + IMP + Nicotinamide adenine dinucleotide => proton + Nicotinamide adenine dinucleotide - reduced + Xanthosine 5-phosphate | cytosol | 1.1.1.205 | ERR2221104.contigs.RAST.CDS.274 or ERR2221104.contigs.RAST.CDS.347 | -
GMP Synthase | ATP + L-glutamine + Water + Xanthosine 5-phosphate => AMP + L-glutamate + GMP + 2 proton + Diphosphate | cytosol | 6.3.5.2 | ERR2221104.contigs.RAST.CDS.3317 | -
Guanylate Kinase (GMP:ATP) | ATP + GMP <=> ADP + GDP | cytosol | 2.7.4.8 | ERR2221104.contigs.RAST.CDS.597 | -
guanylate kinase (GMPdATP) | dATP + GMP <=> dADP + GDP | cytosol | 2.7.4.8 | ERR2221104.contigs.RAST.CDS.597 | -
ATP:AMP Phosphotransferase Ec:2.7.4.11 | ATP + dAMP(2-) <=> ADP + dADP | cytosol | 2.7.4.11 | ERR2221104.contigs.RAST.CDS.1149 | -
Inosine hydrolase | Water + Inosine => Hypoxanthine + D-ribose | cytosol | 3.2.2.8 | ERR2221104.contigs.RAST.CDS.1606 or ERR2221104.contigs.RAST.CDS.1610 | -
hypoxanthine dehydrogenase | Water + Hypoxanthine + Nicotinamide adenine dinucleotide => proton + Nicotinamide adenine dinucleotide - reduced + Xanthine | cytosol | 1.17.1.4 | (ERR2221104.contigs.RAST.CDS.2639 or ERR2221104.contigs.RAST.CDS.438) or ERR2221104.contigs.RAST.CDS.2638 or (ERR2221104.contigs.RAST.CDS.438 or ERR2221104.contigs.RAST.CDS.2637) | -
Purine-Nucleoside Phosphorylase (Xanthosine) | hydrogenphosphate + xanthosine <=> alpha-D-Ribose 1-phosphate + Xanthine | cytosol | 2.4.2.-, 2.4.2.1 | ERR2221104.contigs.RAST.CDS.2301 | -
Purine-Nucleoside Phosphorylase (Adenosine) | Adenosine + hydrogenphosphate <=> Adenine + alpha-D-Ribose 1-phosphate | cytosol | 2.4.2.1 | ERR2221104.contigs.RAST.CDS.2301 | -
adenine deaminase | Adenine + Water + proton => Hypoxanthine + Ammonium | cytosol | 3.5.4.2 | ERR2221104.contigs.RAST.CDS.1036 or ERR2221104.contigs.RAST.CDS.2032 | -
Nucleoside-Diphosphate Kinase (ATP:GDP) | ATP + GDP <=> ADP + GTP | cytosol | 2.7.4.6 | - | -
Nucleoside-Diphosphate Kinase (ATP:UDP) | ATP + UDP <=> ADP + UTP | cytosol | 2.7.4.6 | - | -
CTP Synthase (NH3) | ATP + Ammonium + UTP => ADP + CTP + 2 proton + hydrogenphosphate | cytosol | 6.3.4.2 | ERR2221104.contigs.RAST.CDS.229 | -
UTPcytidine 5-phosphotransferase | Cytidine + UTP => CMP + proton + UDP | cytosol | 2.7.1.48 | ERR2221104.contigs.RAST.CDS.588 | -
ribonucleoside-triphosphate reductase (UTP) | Reduced thioredoxin + UTP => dUTP + Water + Oxidized thioredoxin | cytosol | 1.17.4.2 | ERR2221104.contigs.RAST.CDS.1164 or ERR2221104.contigs.RAST.CDS.1549 or ERR2221104.contigs.RAST.CDS.1731 | -
guanosine-3,5-bis(diphosphate) 3-diphosphatase | Water + Guanosine 3,5-bis(diphosphate) => GDP + Diphosphate | cytosol | 3.1.7.2 | ERR2221104.contigs.RAST.CDS.2995 | -
Ribonucleoside-Diphosphate Reductase (ADP) | ADP + Reduced thioredoxin => dADP + Water + Oxidized thioredoxin | cytosol | 1.17.4.1 | ERR2221104.contigs.RAST.CDS.1040 or ERR2221104.contigs.RAST.CDS.1041 | -
Ribonucleoside-Diphosphate Reductase (GDP) | GDP + Reduced thioredoxin => dGDP + Water + Oxidized thioredoxin | cytosol | 1.17.4.1 | ERR2221104.contigs.RAST.CDS.1040 or ERR2221104.contigs.RAST.CDS.1041 | -
Ribonucleoside-Diphosphate Reductase (UDP) | Reduced thioredoxin + UDP => dUDP + Water + Oxidized thioredoxin | cytosol | 1.17.4.1 | ERR2221104.contigs.RAST.CDS.1040 or ERR2221104.contigs.RAST.CDS.1041 | -
ribonucleoside-triphosphate reductase (ATP) | ATP + Reduced thioredoxin => dATP + Water + Oxidized thioredoxin | cytosol | 1.17.4.2 | ERR2221104.contigs.RAST.CDS.1164 or ERR2221104.contigs.RAST.CDS.1549 or ERR2221104.contigs.RAST.CDS.1731 | -
ribonucleoside-triphosphate reductase (GTP) | GTP + Reduced thioredoxin => dGTP + Water + Oxidized thioredoxin | cytosol | 1.17.4.2 | ERR2221104.contigs.RAST.CDS.1164 or ERR2221104.contigs.RAST.CDS.1549 or ERR2221104.contigs.RAST.CDS.1731 | -
Nucleoside triphosphate tripolyhydrolase | dGTP + Water => Deoxyguanosine + triphosphate(5-) | cytosol | 3.1.5.1 | ERR2221104.contigs.RAST.CDS.354 or ERR2221104.contigs.RAST.CDS.593 or ERR2221104.contigs.RAST.CDS.2449 | -
adenylate kinase (Inorganic triphosphate) | AMP + triphosphate(5-) <=> ADP + Diphosphate | cytosol | 2.7.4.3 | ERR2221104.contigs.RAST.CDS.1149 | -
Thymidylate Synthase | dUMP + 5,10-Methylenetetrahydrofolate => 7,8-Dihydrofolate + dTMP | cytosol | 2.1.1.45 | ERR2221104.contigs.RAST.CDS.2736 | -
DTMP Kinase | ATP + dTMP => ADP + dTDP | cytosol | 2.7.4.12, 2.7.4.13, 2.7.4.9 | ERR2221104.contigs.RAST.CDS.3232 | -
Nucleoside-Diphosphate Kinase (ATP:dTDP) | ATP + dTDP <=> ADP + dTTP | cytosol | 2.7.4.6 | - | -
UMP Kinase | ATP + UMP <=> ADP + UDP | cytosol | 2.7.4.14, 2.7.4.22, 2.7.4.4 | - | -
Xanthosine hydrolase | Water + xanthosine => D-ribose + Xanthine | cytosol | 3.2.2.8 | ERR2221104.contigs.RAST.CDS.1610 or ERR2221104.contigs.RAST.CDS.1606 | -

Genes: ERR2221104.contigs.RAST.CDS.1036, ERR2221104.contigs.RAST.CDS.2032, ERR2221104.contigs.RAST.CDS.1149, ERR2221104.contigs.RAST.CDS.3212, ERR2221104.contigs.RAST.CDS.2156, ERR2221104.contigs.RAST.CDS.229, ERR2221104.contigs.RAST.CDS.588, ERR2221104.contigs.RAST.CDS.3029, ERR2221104.contigs.RAST.CDS.2197, ERR2221104.contigs.RAST.CDS.2330, ERR2221104.contigs.RAST.CDS.3027, ERR2221104.contigs.RAST.CDS.2832, ERR2221104.contigs.RAST.CDS.2196, ERR2221104.contigs.RAST.CDS.597, ERR2221104.contigs.RAST.CDS.3232, ERR2221104.contigs.RAST.CDS.2301, ERR2221104.contigs.RAST.CDS.1721, ERR2221104.contigs.RAST.CDS.3317, ERR2221104.contigs.RAST.CDS.1610, ERR2221104.contigs.RAST.CDS.1606, ERR2221104.contigs.RAST.CDS.2639, ERR2221104.contigs.RAST.CDS.438, ERR2221104.contigs.RAST.CDS.2638, ERR2221104.contigs.RAST.CDS.2637, ERR2221104.contigs.RAST.CDS.274, ERR2221104.contigs.RAST.CDS.347, ERR2221104.contigs.RAST.CDS.354, ERR2221104.contigs.RAST.CDS.593, ERR2221104.contigs.RAST.CDS.2449, ERR2221104.contigs.RAST.CDS.2995, ERR2221104.contigs.RAST.CDS.1040, ERR2221104.contigs.RAST.CDS.1041, ERR2221104.contigs.RAST.CDS.1164, ERR2221104.contigs.RAST.CDS.1549, ERR2221104.contigs.RAST.CDS.1731, ERR2221104.contigs.RAST.CDS.2736

Subsystem: Nucleotide interconversion